Pathway: Fanconi anemia pathway - Merops nubicus (carmine bee-eater)
KEGG pathway mnb03460
Organism: Merops nubicus (carmine bee-eater) (Eukaryotes > Animals > Birds > other Telluraves)
Genes are placed on KEGG's reference pathway by orthology. The organism may not use every step.
Class: Genetic Information Processing > Replication and repair

Interactions and regulation (reference wiring, genes placed by orthology):
- Key: -> activation, -| inhibition, => induced expression, =| repressed expression, --- binding, -+- dissociation, ..> indirect effect, -/- lost interaction, ... state change.
- The complex of ATRIP + ATR phosphorylates FANCA, FANCG and FANCI
- the complex of USP1 + WDR48 -| FANCL
- FAAP24 --- TELO2
- TELO2 -> ATR
- ATR phosphorylates BRCA1
- The complex of FANCG + FANCL + FANCA + FANCB + 103774636 [APITD1] + FANCC + FAAP24 + FANCE ubiquitinates FANCI and FANCD2
- FANCD2 -> BRCA2; FAN1
- BRCA2 -> RAD51
- FAN1 -> the complex of MLH1 + 103771705 [PMS2]
- the complex of 103778387 [BLM] + RMI1 + TOP3A/TOP3B --- RPA1/RPA2/RPA3
- BRIP1 --- BRCA2
- BRIP1 -> the complex of MLH1 + 103771705 [PMS2]
- BRCA2 -> RAD51C

Genes:
- ATRIP (103772742): LOW QUALITY PROTEIN: ATR-interacting protein [K10905]
- ATR (103775898): LOW QUALITY PROTEIN: serine/threonine-protein kinase ATR [K06640; EC 2.7.11.1]
- FAAP24 (103781354): Fanconi anemia-associated protein of 24 kDa [K10898]
- 103774636: centromere protein S-like [K11511]
- TELO2 (103780972): telomere length regulation protein TEL2 homolog [K11137]
- FANCA (103777531): Fanconi anemia group A protein [K10888]
- FANCB (103769302): Fanconi anemia group B protein [K10889]
- FANCC (103774657): Fanconi anemia group C protein [K10890]
- FANCE (103768217): Fanconi anemia group E protein [K10892]
- FANCG (103775942): Fanconi anemia group G protein [K10894]
- FANCL (103776902): E3 ubiquitin-protein ligase FANCL [K10606; EC 2.3.2.27]
- WDR48 (103768845): WD repeat-containing protein 48 [K15361]
- USP1 (103773238): ubiquitin carboxyl-terminal hydrolase 1 [K11832; EC 3.4.19.12]
- FANCI (103778091): Fanconi anemia group I protein [K10895]
- FANCD2 (103775652): Fanconi anemia group D2 protein [K10891]
- BRCA2 (103777641): LOW QUALITY PROTEIN: breast cancer type 2 susceptibility protein [K08775]
- RAD51C (103771039): DNA repair protein RAD51 homolog 3 [K10870]
- RAD51 (103772447): DNA repair protein RAD51 homolog 1 [K04482]
- BRCA1 (103774230): breast cancer type 1 susceptibility protein [K10605; EC 2.3.2.27]
- BRIP1 (103769722): Fanconi anemia group J protein [K15362; EC 5.6.2.3]
- FAN1 (103774787): fanconi-associated nuclease 1 [K15363; EC 3.1.21.-, 3.1.4.1]
- MLH1 (103779161): DNA mismatch repair protein Mlh1 [K08734]
- 103771705: LOW QUALITY PROTEIN: mismatch repair endonuclease PMS2-like [K10858]
- 103781073: LOW QUALITY PROTEIN: DNA repair protein REV1-like [K03515; EC 2.7.7.-]
- REV3L (103778838): DNA polymerase zeta catalytic subunit [K02350; EC 2.7.7.7]
- POLH (103770586): DNA polymerase eta [K03509; EC 2.7.7.7]
- POLI (103775128): DNA polymerase iota [K03510; EC 2.7.7.7]
- POLK (103768298): DNA polymerase kappa [K03511; EC 2.7.7.7]
- POLN (103768950): DNA polymerase nu [K16618; EC 2.7.7.7]
- RMI1 (103778265): recQ-mediated genome instability protein 1 [K10990]
- TOP3A (103771844): DNA topoisomerase 3-alpha [K03165; EC 5.6.2.1]
- TOP3B (103779430): DNA topoisomerase 3-beta-1 [K03165; EC 5.6.2.1]
- 103778387: Bloom syndrome protein homolog [K10901; EC 5.6.2.4]
- RPA1 (103782477): replication protein A 70 kDa DNA-binding subunit [K07466]
- RPA2 (103777911): replication protein A 32 kDa subunit [K10739]
- RPA3 (103775774): replication protein A 14 kDa subunit [K10740]
- EME1 (103772142): crossover junction endonuclease EME1 [K10882; EC 3.1.22.-]
- ERCC4 (103781831): DNA repair endonuclease XPF [K10848; EC 3.1.-.-]
- 103773174: structure-specific endonuclease subunit SLX4-like [K10484]
